MapMan bin: Lipid metabolism > glycerolipid biosynthesis > phosphatidylserine > base-exchange pathway > base-exchange-type phosphatidylserine synthase
Species: Solanum lycopersicum
Database: MapMan bin assignment (PLAZA 5.0)
Identifier: 5.2.6.1.1
Parent bin: Lipid metabolism > glycerolipid biosynthesis > phosphatidylserine > base-exchange pathway

Genes assigned to this bin (2):
- LOC101264518 (CDP-diacylglycerol--serine O-phosphatidyltransferase 1-like)
- LOC101251081 (CDP-diacylglycerol--serine O-phosphatidyltransferase 1)
